Isopentenyl diphosphate biosynthesis via mevalonate pathway in Thermoproteus tenax Kra 1

Class: Isoprenoid biosynthesis. Proteins placed by automatic annotation (unreviewed entries).

Sub-pathway: isopentenyl diphosphate from (R)-mevalonate
Step 1 of 3: mevalonate kinase (EC 2.7.1.36). Genes: mvk (TTX_1803, G4RLH9)
  (R)-mevalonate + ATP = (R)-5-phosphomevalonate + ADP + H(+) [RHEA:17065]
